TRNA-queuosine biosynthesis in Iodobacter ciconiae

Class: tRNA modification. Proteins placed by automatic annotation (unreviewed entries).

Member: preQ1 synthase (EC 1.7.1.13). Genes: queF (EJO50_05455, A0A3S8ZR52)
  7-aminomethyl-7-carbaguanine + 2 NADP(+) = 7-cyano-7-carbaguanine + 2 NADPH + 3 H(+) [RHEA:13409]
Member: tRNA-guanosine(34) preQ1 transglycosylase (EC 2.4.2.29). Genes: tgt (EJO50_01055, A0A3S8ZNX3)
  7-aminomethyl-7-carbaguanine + guanosine(34) in tRNA = 7-aminomethyl-7-carbaguanosine(34) in tRNA + guanine [RHEA:24104]
Member: S-adenosylmethionine:tRNA ribosyltransferase-isomerase (EC 2.4.99.17). Genes: queA (EJO50_01050, A0A3S8ZNP8)
  7-aminomethyl-7-carbaguanosine(34) in tRNA + S-adenosyl-L-methionine = epoxyqueuosine(34) in tRNA + adenine + L-methionine + 2 H(+) [RHEA:32155]
Member: epoxyqueuosine reductase (EC 1.17.99.6). Genes: queG (EJO50_01400, A0A3S8ZP68)
  epoxyqueuosine(34) in tRNA + AH2 = queuosine(34) in tRNA + A + H2O [RHEA:32159]
